Heme O biosynthesis in Actinacidiphila paucisporea

Class: Porphyrin-containing compound metabolism. Proteins placed by automatic annotation (unreviewed entries).

Sub-pathway: heme O from protoheme
Step 1 of 1: heme o synthase (EC 2.5.1.141). Genes: ctaB (SAMN05216499_106110, A0A1M7DM77)
  heme b + (2E,6E)-farnesyl diphosphate + H2O = Fe(II)-heme o + diphosphate [RHEA:28070]
